EMBL GEMs Desulfotomaculum alkaliphilum DSM 12257: Purine metabolism
Organism: Desulfotomaculum alkaliphilum DSM 12257
3 reactions and 1 gene.
The model file names no subsystems; reactions are grouped by the subsystem or pathway that their identifiers have in BiGG, VMH, KEGG or MetaCyc, so a group may be only a fragment of its pathway.

- ATP + Deoxyadenosine → ADP + DAMP + H+ in the cytosol. Deoxyadenosine kinase (EC 2.7.1.76), no gene assigned.
- ATP + Deoxyguanosine → ADP + DGMP + H+ in the cytosol. Deoxyguanosine kinase (EC 2.7.1.113, 2.7.1.145, 2.7.1.74), no gene assigned.
- ATP + IDP → ADP + ITP in the cytosol. Nucleoside diphosphate kinase  ATPIDP (EC 2.7.4.6), encoded by WP_031516498.1.